MapMan bin: Protein biosynthesis > ribosome biogenesis > small ribosomal subunit (SSU) > SSU proteome > component RPS21
Species: Spirodela polyrhiza
Database: MapMan bin assignment (PLAZA 5.0)
Identifier: 17.1.3.1.23
Parent bin: Protein biosynthesis > ribosome biogenesis > small ribosomal subunit (SSU) > SSU proteome

Genes assigned to this bin (2):
- Spipo0G0169400
- Spipo22G0012600
